A KEGG organism pathway
Organism: Zygosaccharomyces rouxii (Eukaryotes > Fungi > Ascomycetes > Saccharomycetes)
Genes are placed on KEGG's reference pathway by orthology. The organism may not use every step.

Reactions:
  OPC8-CoA => trans-2-Enoyl-OPC8-CoA. OPC8-CoA + FAD <=> trans-2-Enoyl-OPC8-CoA + FADH2 (R07888, EC 1.3.3.6). Catalysed by acyl-CoA oxidase: ZYRO0E08338g.
  3-Oxo-OPC8-CoA => OPC6-CoA. OPC6-CoA + Acetyl-CoA <=> CoA + 3-Oxo-OPC8-CoA (R07891, EC 2.3.1.16). Catalysed by acetyl-CoA acyltransferase 1: ZYRO0B16676g.
  OPC6-CoA => trans-2-Enoyl-OPC6-CoA. OPC6-CoA + FAD <=> trans-2-Enoyl-OPC6-CoA + FADH2 (R07892, EC 1.3.3.6). Catalysed by acyl-CoA oxidase: ZYRO0E08338g.
  3-Oxo-OPC6-CoA => OPC4-CoA. OPC4-CoA + Acetyl-CoA <=> CoA + 3-Oxo-OPC6-CoA (R07895, EC 2.3.1.16). Catalysed by acetyl-CoA acyltransferase 1: ZYRO0B16676g.
  OPC4-CoA => trans-2-Enoyl-OPC4-CoA. OPC4-CoA + FAD <=> trans-2-Enoyl-OPC4-CoA + FADH2 (R07896, EC 1.3.3.6). Catalysed by acyl-CoA oxidase: ZYRO0E08338g.
  3-Oxo-OPC4-CoA => (+)-7-Isojasmonic acid CoA. (+)-7-Isojasmonic acid CoA + Acetyl-CoA <=> CoA + 3-Oxo-OPC4-CoA (R07899, EC 2.3.1.16). Catalysed by acetyl-CoA acyltransferase 1: ZYRO0B16676g.
  Phosphatidylcholine => (9Z,12Z,15Z)-Octadecatrienoic acid. Phosphatidylcholine + H2O <=> 1-Acyl-sn-glycero-3-phosphocholine + (9Z,12Z,15Z)-Octadecatrienoic acid (R07859, EC 3.1.1.4). Catalysed by TAG lipase / steryl ester hydrolase / phospholipase A2 / LPA acyltransferase: ZYRO0G14520g.

The pathway described above: alpha-Linolenic acid metabolism - Zygosaccharomyces rouxii
KEGG pathway zro00592
Class: Metabolism > Lipid metabolism
